Pathway: Sulfur relay system - Paramuribaculum intestinale
KEGG pathway pii04122
Organism: Paramuribaculum intestinale (Prokaryotes > Bacteria > Bacteroidota > Paramuribaculum)
Projected from a reference pathway through KEGG orthologs, so not all of it need apply to this organism.
Only part of this genome's gene assignments is listed here.
Class: Genetic Information Processing > Folding, sorting and degradation

Ubiquitin and ubiquitin-like proteins (Ubls) are signalling messengers that control many cellular functions, such as cell proliferation, apoptosis, and DNA repair. It is suggested that Ub-protein modification evolved from prokaryotic sulfurtransfer systems. Molybdenum cofactor (Moco) and thiamin are sulfur-containing cofactors whose biosynthesis includes a key sulfur transfer step that uses unique sulfur carrier proteins, MoaD and ThiS. Ubiquitin, MoaD, and ThiS are all structurally related proteins whose C-termini are activated through adenylation by homologous E1-like enzymes. s2T biosynthesis may share similar chemistry with Moco and thiamin synthesis. In Saccharomyces cerevisiae, Urm1 and Uba4 function as part of a ubl protein conjugation system, though they have sequence homology to bacterial sulfur-transfer enzymes and the ability to function in sulfur transfer.

Genes
- mnmA (NF347_11230): tRNA 2-thiouridine(34) synthase MnmA [K00566; EC 2.8.1.13]
- thiS (NF347_04830): sulfur carrier protein [K03154]
